Aromatic Compound degradation in Prosthecomicrobium hirschii 16
Subsystem of EMBL GEMs Prosthecomicrobium hirschii 16, a genome-scale metabolic model of Prosthecomicrobium hirschii 16. It holds 9 reactions and 7 genes.
The model file names no subsystems; reactions are grouped by the subsystem or pathway that their identifiers have in BiGG, VMH, KEGG or MetaCyc, so a group may be only a fragment of its pathway.

- Coenzyme A + 4 H+ + O-Succinylbenzoyl-CoA <=> Succinyl-CoA + Benzoyl-CoA in the cytosol. Benzoylsuccinyl-CoA thiolase, no gene assigned.
- 4 H+ + Succinyl-CoA + Benzoate <=> Succinate + Benzoyl-CoA in the cytosol. Succinyl:benzoate CoA transferase, encoded by WP_054361155.1.
- 4-Hydroxybenzoate + Succinyl-CoA <=> Succinate + 4 hydroxybenoyl CoA in the cytosol. Succinyl:4-hydroxybenzoate CoA transferase, encoded by WP_054361155.1.
- 6 H+ + 4 hydroxybenoyl CoA + Ferredoxin (reduced form 4:2) => H2O + Benzoyl-CoA + Ferredoxin (oxidized form 4:2) in the cytosol. 4-hydroxybenzoylCoA reducatse, encoded by WP_054358136.1 and WP_054361823.1 and WP_083463416.1.
- Nicotinamide adenine dinucleotide + Benzyl alcohol <=> H+ + Nicotinamide adenine dinucleotide - reduced + Benzaldehyde in the cytosol. Benzyl alcohol dehydrogenase (EC 1.1.1.90), encoded by WP_054360979.1.
- H2O + Nicotinamide adenine dinucleotide + Benzaldehyde => 2 H+ + Nicotinamide adenine dinucleotide - reduced + Benzoate in the cytosol. Benzaldehyde dehydrogenase (EC 1.2.1.29), encoded by WP_054360992.1.
- ATP + Coenzyme A + 4 H+ + Benzoate => AMP + Diphosphate + Benzoyl-CoA in the cytosol. Benzoate CoA ligase (EC 6.2.1.25), encoded by WP_054358742.1.
- H2O + Nicotinamide adenine dinucleotide + 4-Hydroxybenzaldehyde => 4-Hydroxybenzoate + 2 H+ + Nicotinamide adenine dinucleotide - reduced in the cytosol. VNDH 2 (EC 1.2.1.64), encoded by WP_054360992.1.
- 4-Hydroxybenzoate + ATP + Coenzyme A => AMP + Diphosphate + 4 hydroxybenoyl CoA in the cytosol. 4-hydroxybenzoate--coenzyme A ligase (EC 6.2.1.27), encoded by WP_054358742.1.

Genes: WP_054358136.1, WP_054361823.1, WP_083463416.1, WP_054358742.1, WP_054360979.1, WP_054360992.1, WP_054361155.1